Fatty acid biosynthesis - Leptospira tipperaryensis
KEGG pathway laj00061
Organism: Leptospira tipperaryensis (Prokaryotes > Bacteria > Spirochaetota > Leptospira)
The steps and any description are KEGG's general ones. This genome's genes are matched to them by orthology.
Class: Metabolism > Lipid metabolism

Reactions:
  Acetyl-[acyl-carrier protein] + Malonyl-[acyl-carrier protein] => Acetoacetyl-[acp]. Acetyl-[acyl-carrier protein] + Malonyl-[acyl-carrier protein] <=> Acetoacetyl-[acp] + CO2 + Acyl-carrier protein (R04355, EC 2.3.1.179). Catalysed by 3-oxoacyl-[acyl-carrier-protein] synthase II: A0128_14610.
  Acetoacetyl-[acp] <=> (3R)-3-Hydroxybutanoyl-[acyl-carrier protein]. (3R)-3-Hydroxybutanoyl-[acyl-carrier protein] + NADP+ <=> Acetoacetyl-[acp] + NADPH + H+ (R04533, EC 1.1.1.100). Catalysed by 3-oxoacyl-[acyl-carrier protein] reductase: A0128_05670, A0128_16300, A0128_07330, A0128_00085, fabG (A0128_10615), A0128_14380.
  Butyryl-[acp] + Malonyl-[acyl-carrier protein] => 3-Oxohexanoyl-[acp]. Butyryl-[acp] + Malonyl-[acyl-carrier protein] <=> 3-Oxohexanoyl-[acp] + CO2 + Acyl-carrier protein (R04952, EC 2.3.1.179). Catalysed by 3-oxoacyl-[acyl-carrier-protein] synthase II: A0128_14610.
  3-Oxohexanoyl-[acp] <=> (3R)-3-Hydroxyhexanoyl-[acyl-carrier protein]. (3R)-3-Hydroxyhexanoyl-[acyl-carrier protein] + NADP+ <=> 3-Oxohexanoyl-[acp] + NADPH + H+ (R04953, EC 1.1.1.100). Catalysed by 3-oxoacyl-[acyl-carrier protein] reductase: A0128_05670, A0128_16300, A0128_07330, A0128_00085, fabG, A0128_14380.
  Hexanoyl-[acp] + Malonyl-[acyl-carrier protein] => 3-Oxooctanoyl-[acp]. Hexanoyl-[acp] + Malonyl-[acyl-carrier protein] <=> 3-Oxooctanoyl-[acp] + CO2 + Acyl-carrier protein (R04957, EC 2.3.1.179). Catalysed by 3-oxoacyl-[acyl-carrier-protein] synthase II: A0128_14610.
  3-Oxooctanoyl-[acp] <=> (3R)-3-Hydroxyoctanoyl-[acyl-carrier protein]. (3R)-3-Hydroxyoctanoyl-[acyl-carrier protein] + NADP+ <=> 3-Oxooctanoyl-[acp] + NADPH + H+ (R04536, EC 1.1.1.100). Catalysed by 3-oxoacyl-[acyl-carrier protein] reductase: A0128_05670, A0128_16300, A0128_07330, A0128_00085, fabG, A0128_14380.
  Octanoyl-[acp] + Malonyl-[acyl-carrier protein] => 3-Oxodecanoyl-[acp]. Octanoyl-[acp] + Malonyl-[acyl-carrier protein] <=> 3-Oxodecanoyl-[acp] + CO2 + Acyl-carrier protein (R04960, EC 2.3.1.179). Catalysed by 3-oxoacyl-[acyl-carrier-protein] synthase II: A0128_14610.
  3-Oxodecanoyl-[acp] <=> (3R)-3-Hydroxydecanoyl-[acyl-carrier protein]. (3R)-3-Hydroxydecanoyl-[acyl-carrier protein] + NADP+ <=> 3-Oxodecanoyl-[acp] + NADPH (R04534, EC 1.1.1.100). Catalysed by 3-oxoacyl-[acyl-carrier protein] reductase: A0128_05670, A0128_16300, A0128_07330, A0128_00085, fabG, A0128_14380.
  Decanoyl-[acp] + Malonyl-[acyl-carrier protein] => 3-Oxododecanoyl-[acp]. Decanoyl-[acp] + Malonyl-[acyl-carrier protein] <=> 3-Oxododecanoyl-[acp] + CO2 + Acyl-carrier protein (R04963, EC 2.3.1.179). Catalysed by 3-oxoacyl-[acyl-carrier-protein] synthase II: A0128_14610.
  3-Oxododecanoyl-[acp] <=> (3R)-3-Hydroxydodecanoyl-[acyl-carrier protein]. (3R)-3-Hydroxydodecanoyl-[acyl-carrier protein] + NADP+ <=> 3-Oxododecanoyl-[acp] + NADPH + H+ (R04964, EC 1.1.1.100). Catalysed by 3-oxoacyl-[acyl-carrier protein] reductase: A0128_05670, A0128_16300, A0128_07330, A0128_00085, fabG, A0128_14380.
  Dodecanoyl-[acyl-carrier protein] + Malonyl-[acyl-carrier protein] => 3-Oxotetradecanoyl-[acp]. Dodecanoyl-[acyl-carrier protein] + Malonyl-[acyl-carrier protein] <=> 3-Oxotetradecanoyl-[acp] + CO2 + Acyl-carrier protein (R04726, EC 2.3.1.179). Catalysed by 3-oxoacyl-[acyl-carrier-protein] synthase II: A0128_14610.
  3-Oxotetradecanoyl-[acp] <=> (3R)-3-Hydroxytetradecanoyl-[acyl-carrier protein]. (3R)-3-Hydroxytetradecanoyl-[acyl-carrier protein] + NADP+ <=> 3-Oxotetradecanoyl-[acp] + NADPH + H+ (R04566, EC 1.1.1.100). Catalysed by 3-oxoacyl-[acyl-carrier protein] reductase: A0128_05670, A0128_16300, A0128_07330, A0128_00085, fabG, A0128_14380.
  Tetradecanoyl-[acp] + Malonyl-[acyl-carrier protein] => 3-Oxohexadecanoyl-[acp]. Tetradecanoyl-[acp] + Malonyl-[acyl-carrier protein] <=> 3-Oxohexadecanoyl-[acp] + CO2 + Acyl-carrier protein (R04968, EC 2.3.1.179). Catalysed by 3-oxoacyl-[acyl-carrier-protein] synthase II: A0128_14610.
  3-Oxohexadecanoyl-[acp] <=> (3R)-3-Hydroxypalmitoyl-[acyl-carrier protein]. (3R)-3-Hydroxypalmitoyl-[acyl-carrier protein] + NADP+ <=> 3-Oxohexadecanoyl-[acp] + NADPH + H+ (R04543, EC 1.1.1.100). Catalysed by 3-oxoacyl-[acyl-carrier protein] reductase: A0128_05670, A0128_16300, A0128_07330, A0128_00085, fabG, A0128_14380.
  Acetyl-CoA + Malonyl-[acyl-carrier protein] => Acetoacetyl-[acp]. Acetyl-CoA + Malonyl-[acyl-carrier protein] <=> Acetoacetyl-[acp] + CoA + CO2 (R10707, EC 2.3.1.180). Catalysed by 3-oxoacyl-[acyl-carrier-protein] synthase III: A0128_14640.
  Hexadecanoic acid => Palmitoyl-CoA. ATP + Hexadecanoic acid + CoA <=> AMP + Palmitoyl-CoA + Diphosphate (R01280, EC 6.2.1.3). Catalysed by long-chain-fatty-acid---CoA ligase: A0128_01115, A0128_20630, A0128_09375, A0128_18465, A0128_00485, A0128_10555, A0128_03615.
  Acyl-[acyl-carrier protein] + Malonyl-[acyl-carrier protein] => 3-Oxoacyl-[acyl-carrier protein]. Acyl-[acyl-carrier protein] + Malonyl-[acyl-carrier protein] <=> 3-Oxoacyl-[acyl-carrier protein] + CO2 + Acyl-carrier protein (R02768, EC 2.3.1.179). Catalysed by 3-oxoacyl-[acyl-carrier-protein] synthase II: A0128_14610.
  3-Oxoacyl-[acyl-carrier protein] <=> (3R)-3-Hydroxyacyl-[acyl-carrier protein]. (3R)-3-Hydroxyacyl-[acyl-carrier protein] + NADP+ <=> 3-Oxoacyl-[acyl-carrier protein] + NADPH + H+ (R02767, EC 1.1.1.100). Catalysed by 3-oxoacyl-[acyl-carrier protein] reductase: A0128_05670, A0128_16300, A0128_07330, A0128_00085, fabG, A0128_14380.
  Hexadecanoyl-[acp] + Malonyl-[acyl-carrier protein] => 3-Oxostearoyl-[acp]. Hexadecanoyl-[acp] + Malonyl-[acyl-carrier protein] <=> 3-Oxostearoyl-[acp] + Acyl-carrier protein + CO2 (R07762, EC 2.3.1.179). Catalysed by 3-oxoacyl-[acyl-carrier-protein] synthase II: A0128_14610.
  3-Oxostearoyl-[acp] <=> (3R)-3-Hydroxyoctadecanoyl-[acyl-carrier protein]. 3-Oxostearoyl-[acp] + NADPH + H+ <=> (3R)-3-Hydroxyoctadecanoyl-[acyl-carrier protein] + NADP+ (R07763, EC 1.1.1.100). Catalysed by 3-oxoacyl-[acyl-carrier protein] reductase: A0128_05670, A0128_16300, A0128_07330, A0128_00085, fabG, A0128_14380.
  Long-chain fatty acid => Long-chain acyl-CoA. ATP + Long-chain fatty acid + CoA <=> AMP + Diphosphate + Long-chain acyl-CoA (R00390, EC 6.2.1.3). Catalysed by long-chain-fatty-acid---CoA ligase: A0128_01115, A0128_20630, A0128_09375, A0128_18465, A0128_00485, A0128_10555, A0128_03615.

Other genes on the map:
  A0128_05680: acyl carrier protein [K02078]

Modules complete in this genome:
  beta-Oxidation, acyl-CoA synthesis (M00086)
